Cell division > meiotic recombination > meiotic crossover > class I interference-sensitive crossover pathway > MutS-gamma Holliday junction stabilizing heterodimer > component MSH5
Physcomitrium patens, MapMan bin assignment (MapMan store resource 542)

Identifier: 13.3.5.1.3.2
Parent bin: Cell division > meiotic recombination > meiotic crossover > class I interference-sensitive crossover pathway > MutS-gamma Holliday junction stabilizing heterodimer

Genes assigned to this bin (1):
- pp3c2_9530v3.1
